Glycogen biosynthesis in Peteryoungia ipomoeae

Class: Glycan biosynthesis. Proteins placed by automatic annotation (unreviewed entries).

Member: glucose-1-phosphate adenylyltransferase (EC 2.7.7.27). Genes: glgC (FAA97_16230, A0A4S8NVB5)
  alpha-D-glucose 1-phosphate + ATP + H(+) = ADP-alpha-D-glucose + diphosphate [RHEA:12120]
Member: starch synthase (EC 2.4.1.21). Genes: glgA (FAA97_16235, A0A4S8NVR3), glgA (FAA97_07010, A0A4S8P3Z0)
  [(1->4)-alpha-D-glucosyl](n) + ADP-alpha-D-glucose = [(1->4)-alpha-D-glucosyl](n+1) + ADP + H(+) [RHEA:18189]
Other members. Genes: glgB (FAA97_16225, A0A4V4HMB9)
